Organism: Paraburkholderia caballeronis. Proteins placed by automatic annotation (unreviewed entries).

Member: enoyl-[acyl-carrier-protein] reductase (NADH) (EC 1.3.1.9). Genes: SAMN05192542_102353 (A0A1H7HUL5), SAMN05192542_105381 (A0A1H7N8P0)
  a 2,3-saturated acyl-[ACP] + NAD(+) = a (2E)-enoyl-[ACP] + NADH + H(+) [RHEA:10240]
Member: beta-ketoacyl-[acyl-carrier-protein] synthase III (EC 2.3.1.180). Genes: fabH (SAMN05192542_10539, A0A1H7MKW1)
  malonyl-[ACP] + acetyl-CoA + H(+) = 3-oxobutanoyl-[ACP] + CO2 + CoA [RHEA:12080]
Member: 3-oxoacyl-[acyl-carrier-protein] reductase (EC 1.1.1.100). Genes: SAMN05192542_101416 (A0A1H7FR47), SAMN05192542_10541 (A0A1H7MJE0)
  a (3R)-hydroxyacyl-[ACP] + NADP(+) = a 3-oxoacyl-[ACP] + NADPH + H(+) [RHEA:17397]
Member: beta-ketoacyl-[acyl-carrier-protein] synthase I (EC 2.3.1.41); beta-ketoacyl-[acyl-carrier-protein] synthase II (EC 2.3.1.179). Genes: SAMN05192542_10543 (A0A1H7MKK4)
  a fatty acyl-[ACP] + malonyl-[ACP] + H(+) = a 3-oxoacyl-[ACP] + holo-[ACP] + CO2 [RHEA:22836]
  (9Z)-hexadecenoyl-[ACP] + malonyl-[ACP] + H(+) = 3-oxo-(11Z)-octadecenoyl-[ACP] + holo-[ACP] + CO2 [RHEA:55040]
Other members. Genes: acpP (SAMN05192542_10542, A0A1H7MKI3), SAMN05192542_107233 (A0A1H7Q111)

Pathway: fatty acid biosynthesis (lipid metabolism) in Paraburkholderia caballeronis.
